Proline biosynthesis in Verrucomicrobia bacterium IMCC26134

Genome GCA_000972765.1 (Verrucomicrobiota); 3 of 4 orthologous groups present.

- ProB, Glutamate 5-kinase (COG0263; EC 2.7.2.11): IMCC26134_08385 (AKC84016.1, 369 aa)
  L-glutamate + ATP = L-glutamyl 5-phosphate + ADP
- ProA, Gamma-glutamyl phosphate reductase (COG0014; EC 1.2.1.41): IMCC26134_14945 (AKC83749.1, 425 aa)
  L-glutamate 5-semialdehyde + phosphate + NADP(+) = L-glutamyl 5-phosphate + NADPH + H(+)
- ProC, Pyrroline-5-carboxylate reductase (COG0345; EC 1.5.1.2): IMCC26134_04485 (AKC82223.1, 270 aa)
  (1) L-proline + NAD(+) = (S)-1-pyrroline-5-carboxylate + NADH + 2 H(+). (2) L-proline + NADP(+) = (S)-1-pyrroline-5-carboxylate + NADPH + 2 H(+)
Not found in this genome: OCDMu (COG2423)
